Organism: Mus musculus (translated from human by orthology)

Regulation collected from pathway and interaction resources:
Csnk2a1 (Casein kinase II subunit alpha) acts on [this gene product] [PhosphoSite, iPTMnet; PMID 24136234]
Signalling regulators without a cited paper, each acts on [this gene product]: Plk2, Plk3 [HPRD, PhosphoSite, iPTMnet]
Ar (Androgen receptor) regulates transcription of [this gene product] [HTRIdb; PMID 20610535]
Binding partners, no direction known: Apcs [HPRD, SPIKE; PMID 10631319, 16189514]; Cftr [HINT, SPIKE; PMID 17110338, 26618866, 29924966, 17145710]

Target: Calu
Identifier: G3V004